Base excision repair - Xenorhabdus taiwanensis
KEGG pathway xta03410
Organism: Xenorhabdus taiwanensis (Prokaryotes > Bacteria > Enterobacteria > Xenorhabdus)
The steps and any description are KEGG's general ones. This genome's genes are matched to them by orthology.
Only part of this genome's gene assignments is listed here.
Class: Genetic Information Processing > Replication and repair

## Genes
* xthA (TCT1_18680): exodeoxyribonuclease III [K01142; EC 3.1.11.2]
* TCT1_01590: DNA-3-methyladenine glycosylase I [K01246; EC 3.2.2.20]
* polA (TCT1_02340): DNA polymerase I [K02335; EC 2.7.7.7]
* mutY (TCT1_09920): A/G-specific adenine glycosylase [K03575; EC 3.2.2.31]
* ung (TCT1_23660): uracil-DNA glycosylase [K03648; EC 3.2.2.27]
* recJ (TCT1_27960): single-stranded-DNA-specific exonuclease [K07462; EC 3.1.-.-]
* mutM (TCT1_35680): formamidopyrimidine-DNA glycosylase [K10563; EC 3.2.2.23, 4.2.99.18]
* nth (TCT1_18200): endonuclease III [K10773; EC 3.2.2.-, 4.2.99.18]
